Translation factors in Candidatus Chromulinivorax destructor SeV1

Genome GCF_003366055.1 (Other_Bacteria); 10 of 21 orthologous groups present.

- TufA, Translation elongation factor EF-Tu, a GTPase (COG0050): C0J27_RS01755 (WP_115585485.1, 396 aa)
- Pth, Peptidyl-tRNA hydrolase (COG0193; EC 3.1.1.29): C0J27_RS03500 (WP_115585802.1, 182 aa)
  an N-acyl-L-alpha-aminoacyl-tRNA + H2O = an N-acyl-L-amino acid + a tRNA + H(+)
- PrfA, Protein chain release factor RF1 (COG0216): C0J27_RS01060 (WP_115585354.1, 358 aa)
- Efp, Translation elongation factor P (EF-P)/translation initiation factor 5A (eIF-5A) (COG0231): C0J27_RS03205 (WP_115586210.1, 186 aa)
- Tsf, Translation elongation factor EF-Ts (COG0264): C0J27_RS05130 (WP_115586100.1, 198 aa)
- InfC, Translation initiation factor IF-3 (COG0290): C0J27_RS00215 (WP_115585190.1, 178 aa)
- InfA, Translation initiation factor IF-1 (COG0361): C0J27_RS01635 (WP_115585461.1, 74 aa)
- FusA, Translation elongation factor EF-G, a GTPase (COG0480): C0J27_RS01760 (WP_115585486.1, 693 aa)
- InfB, Translation initiation factor IF-2, a GTPase (COG0532): C0J27_RS03295 (WP_115585770.1, 627 aa)
- PrfB, Protein chain release factor PrfB (COG1186): C0J27_RS04270 (WP_115585943.1, 362 aa)
Not found in this genome: SUI1 (COG0023), SUI2 (COG1093), GCD2 (COG1184), eRF1 (COG1503), GCD7 (COG1601), TIF6 (COG1976), EFB1 (COG2092), SelB (COG3276), PrfC (COG4108), TEF1 (COG5256), GCD11 (COG5257)
